Phosphatidylethanolamine biosynthesis in Paracoccus thiocyanatus

Class: Phospholipid metabolism. Proteins placed by automatic annotation (unreviewed entries).

Sub-pathway: phosphatidylethanolamine from CDP-diacylglycerol
Step 2 of 2: phosphatidylserine decarboxylase (EC 4.1.1.65). Genes: psd (DIE28_14255, A0A3D8P8C0)
  a 1,2-diacyl-sn-glycero-3-phospho-L-serine + H(+) = a 1,2-diacyl-sn-glycero-3-phosphoethanolamine + CO2 [RHEA:20828]
